Organism: Alkalithermobacter paradoxus. Proteins placed by automatic annotation (unreviewed entries).

Sub-pathway: CO(2) and NH(3) from carbamoyl phosphate
Step 1 of 1: carbamate kinase (EC 2.7.2.2). Genes: arcC1 (CLOTH_19160, A0A1V4I5E4)
  hydrogencarbonate + NH4(+) + ATP = carbamoyl phosphate + ADP + H2O + H(+) [RHEA:10152]

Pathway: carbamoyl phosphate degradation (metabolic intermediate metabolism) in Alkalithermobacter paradoxus.
